MapMan bin: Protein biosynthesis > ribosome biogenesis > small ribosomal subunit (SSU) > SSU processome > pre-40S ribosomal subunit nuclear assembly > UtpB module > assembly factor (PWP2/UTP1)
Species: Sorghum bicolor
Database: MapMan bin assignment (PLAZA 5.0)
Identifier: 17.1.3.2.1.3.5
Parent bin: Protein biosynthesis > ribosome biogenesis > small ribosomal subunit (SSU) > SSU processome > pre-40S ribosomal subunit nuclear assembly > UtpB module

Genes assigned to this bin (1):
- LOC8082990 (periodic tryptophan protein 2 homolog)
